MapMan bin: Cytoskeleton organisation > microtubular network > microtubule Tubulin heterodimer formation > Augmin gamma-Tubulin Ring Complex recruiting complex > component AUG7
Species: Oryza brachyantha
Database: MapMan bin assignment (PLAZA 5.0)
Identifier: 20.1.2.2.7
Parent bin: Cytoskeleton organisation > microtubular network > microtubule Tubulin heterodimer formation > Augmin gamma-Tubulin Ring Complex recruiting complex

Genes assigned to this bin (1):
- LOC102702157 (AUGMIN subunit 7)
